# Starch and sucrose metabolism - Polaribacter sejongensis
KEGG pathway pun00500
Organism: Polaribacter sejongensis (Prokaryotes > Bacteria > Bacteroidota > Polaribacter)
The steps and any description are KEGG's general ones. This genome's genes are matched to them by orthology.
Class: Metabolism > Carbohydrate metabolism

[Glycogen biosynthesis, glucose-1P => glycogen/starch (module M00854, complete in this genome)]
Step 1: D-Glucose 1-phosphate => UDP-glucose. Reaction R00289. No gene is listed for this step.
Step 2: UDP-glucose => Amylose. Reaction R00292. No gene is listed for this step.
Step 3: From the substrate of step 1: D-Glucose 1-phosphate => ADP-glucose. ATP + D-Glucose 1-phosphate <=> Diphosphate + ADP-glucose (R00948, EC 2.7.7.27). Catalysed by glucose-1-phosphate adenylyltransferase: NQP51_09020.
Step 4: ADP-glucose => Amylose. ADP-glucose + Amylose <=> ADP + Amylose (R02421, EC 2.4.1.21). Catalysed by starch synthase: NQP51_10730.
Step 5: Amylose <=> Starch (R02110, EC 2.4.1.18). Catalysed by 1,4-alpha-glucan branching enzyme: glgB (NQP51_09030).

[Glycogen degradation, glycogen => glucose-6P (module M00855, partly present)]
Step 1: Starch => D-Glucose 1-phosphate. Starch + Orthophosphate <=> Amylose + D-Glucose 1-phosphate (R02111, EC 2.4.1.1). Catalysed by glycogen phosphorylase: glgP (NQP51_07695); pullulanase: pulA (NQP51_15905).
Step 2: D-Glucose 1-phosphate <=> D-Glucose 6-phosphate (R08639, EC 5.4.2.2). Catalysed by phosphoglucomutase: NQP51_05845.

[Further reactions]
beta-D-Glucose 1-phosphate <=> D-Glucose 6-phosphate (R11310, EC 5.4.2.6). Catalysed by beta-phosphoglucomutase: pgmB (NQP51_00320), NQP51_14600.
D-Glucose 6-phosphate <=> D-Fructose 6-phosphate (R00771, EC 5.3.1.9). Catalysed by glucose-6-phosphate isomerase: pgi (NQP51_12440).
D-Glucose 1-phosphate + ADP-glucose => alpha-Maltose 1-phosphate. ADP-glucose + D-Glucose 1-phosphate <=> ADP + alpha-Maltose 1-phosphate (R11530, EC 2.4.1.342). Catalysed by alpha-maltose-1-phosphate synthase: glgA (NQP51_09015).
alpha-Maltose 1-phosphate => Amylose. alpha-Maltose 1-phosphate + Amylose(n) <=> Orthophosphate + Amylose(n+2) (R09994, EC 2.4.99.16). Catalysed by starch synthase (maltosyl-transferring): NQP51_09025.
Cellobiose => D-Glucose. Cellobiose + H2O <=> 2 D-Glucose (R00306, EC 3.2.1.21). Catalysed by beta-glucosidase: bglX (NQP51_06465), NQP51_06470, bglX (NQP51_12715), NQP51_14080, NQP51_14710, NQP51_00960, NQP51_00650; beta-glucosidase: NQP51_00925.
Cellodextrin => Cellobiose + D-Glucose. Cellodextrin + (n-2) H2O <=> (n-2) D-Glucose + Cellobiose (R02887, EC 3.2.1.21). Catalysed by beta-glucosidase: bglX, NQP51_06470, NQP51_14080, NQP51_14710, NQP51_00960, NQP51_00650; beta-glucosidase: NQP51_00925.
Starch => D-Glucose. Starch + H2O <=> D-Glucose + Starch (R01790, EC 3.2.1.3). Catalysed by glucan 1,4-alpha-glucosidase: NQP51_00355.
Starch <=> Dextrin + Maltose (R02112, EC 3.2.1.1). Catalysed by alpha-amylase: NQP51_00350.
Maltose => D-Glucose. Maltose + H2O <=> 2 D-Glucose (R00028, EC 3.2.1.20). Catalysed by alpha-glucosidase: NQP51_03465, NQP51_09035.
Maltose => D-Glucose + beta-D-Glucose 1-phosphate. Maltose + Orthophosphate <=> D-Glucose + beta-D-Glucose 1-phosphate (R01555, EC 2.4.1.8). Catalysed by maltose phosphorylase: NQP51_00325.
Dextrin => D-Glucose. Dextrin + H2O <=> D-Glucose + Dextrin (R01791, EC 3.2.1.3). Catalysed by glucan 1,4-alpha-glucosidase: NQP51_00355.
Maltodextrin => Maltose. Maltodextrin + H2O <=> Maltose (R11262, EC 3.2.1.1). Catalysed by alpha-amylase: NQP51_00350.
Sucrose => D-Glucose + D-Fructose. Sucrose + H2O <=> D-Fructose + D-Glucose (R00801, EC 3.2.1.20). Catalysed by alpha-glucosidase: NQP51_03465, NQP51_09035.
beta-D-Glucoside => D-Glucose. beta-D-Glucoside + H2O <=> D-Glucose + ROH (R03527, EC 3.2.1.21). Catalysed by beta-glucosidase: bglX, NQP51_06470, NQP51_14080, NQP51_14710, NQP51_00960, NQP51_00650; beta-glucosidase: NQP51_00925.

[Modules complete in this genome]
Glycogen biosynthesis, glucose-1P => glycogen/starch (M00854)
